A KEGG organism pathway
Organism: Mahella australiensis (Prokaryotes > Bacteria > Clostridia > Mahella)
Derived from the reference map by orthology, which does not show that the pathway is active here.

[Reaction sequence 1 (genes listed for only part of it)]
Step 1: GTP => Formamidopyrimidine nucleoside triphosphate. GTP + H2O <=> Formamidopyrimidine nucleoside triphosphate (R00428, EC 3.5.4.16). Catalysed by GTP cyclohydrolase IA: Mahau_1159.
Step 2: Formamidopyrimidine nucleoside triphosphate => 2,5-Diaminopyrimidine nucleoside triphosphate. Formamidopyrimidine nucleoside triphosphate + H2O <=> 2,5-Diaminopyrimidine nucleoside triphosphate + Formate (R05046, EC 3.5.4.16). Catalysed by GTP cyclohydrolase IA: Mahau_1159.
Step 3: 2,5-Diaminopyrimidine nucleoside triphosphate <=> 2,5-Diamino-6-(5'-triphosphoryl-3',4'-trihydroxy-2'-oxopentyl)-amino-4-oxopyrimidine (R05048, EC 3.5.4.16). Catalysed by GTP cyclohydrolase IA: Mahau_1159.
Step 4: 2,5-Diamino-6-(5'-triphosphoryl-3',4'-trihydroxy-2'-oxopentyl)-amino-4-oxopyrimidine => 7,8-Dihydroneopterin 3'-triphosphate. 7,8-Dihydroneopterin 3'-triphosphate + H2O <=> 2,5-Diamino-6-(5'-triphosphoryl-3',4'-trihydroxy-2'-oxopentyl)-amino-4-oxopyrimidine (R04639, EC 3.5.4.16). Catalysed by GTP cyclohydrolase IA: Mahau_1159.
Step 5: 7,8-Dihydroneopterin 3'-triphosphate => Dihydroneopterin phosphate. Reaction R04638. No gene is listed for this step.
Step 6: Dihydroneopterin phosphate => 7,8-Dihydroneopterin. Reaction R04621. No gene is listed for this step.
Step 7: 7,8-Dihydroneopterin => 6-(Hydroxymethyl)-7,8-dihydropterin. 7,8-Dihydroneopterin <=> Glycolaldehyde + 6-(Hydroxymethyl)-7,8-dihydropterin (R03504, EC 4.1.2.25). Catalysed by 7,8-dihydroneopterin aldolase/epimerase/oxygenase: Mahau_1162.
Step 8: 6-(Hydroxymethyl)-7,8-dihydropterin => 6-Hydroxymethyl-7,8-dihydropterin diphosphate. ATP + 6-(Hydroxymethyl)-7,8-dihydropterin <=> AMP + 6-Hydroxymethyl-7,8-dihydropterin diphosphate (R03503, EC 2.7.6.3). Catalysed by 2-amino-4-hydroxy-6-hydroxymethyldihydropteridine diphosphokinase: Mahau_1163.
Step 9: From the product of step 7: 6-(Hydroxymethyl)-7,8-dihydropterin => Dihydropteroate. 6-(Hydroxymethyl)-7,8-dihydropterin + 4-Aminobenzoate <=> Dihydropteroate + H2O (R03066, EC 2.5.1.15). Catalysed by dihydropteroate synthase: Mahau_1161.
Step 10: From the product of step 8: 6-Hydroxymethyl-7,8-dihydropterin diphosphate => Dihydropteroate. 6-Hydroxymethyl-7,8-dihydropterin diphosphate + 4-Aminobenzoate <=> Diphosphate + Dihydropteroate (R03067, EC 2.5.1.15). Catalysed by dihydropteroate synthase: Mahau_1161.
Step 11: Dihydropteroate => Dihydrofolate. ATP + Dihydropteroate + L-Glutamate <=> ADP + Orthophosphate + Dihydrofolate (R02237, EC 6.3.2.12, 6.3.2.17). Catalysed by dihydrofolate synthase / folylpolyglutamate synthase: Mahau_1498.
Step 12: Dihydrofolate <=> Tetrahydrofolate. Reaction R00936 or R00939. No gene is listed for this step.

[Further reactions]
* GTP => 2,5-Diamino-6-(5-phospho-D-ribosylamino)pyrimidin-4(3H)-one. GTP + 4 H2O <=> Formate + 2,5-Diamino-6-(5-phospho-D-ribosylamino)pyrimidin-4(3H)-one + 2 Orthophosphate (R00425, EC 3.5.4.25). Catalysed by 3,4-dihydroxy 2-butanone 4-phosphate synthase / GTP cyclohydrolase II: Mahau_1519.
* 7,8-Dihydroneopterin => 7,8-Dihydroxanthopterin. 7,8-Dihydroneopterin + Oxygen <=> 7,8-Dihydroxanthopterin + Formate + Glycolaldehyde (R11037, EC 1.13.11.81). Catalysed by 7,8-dihydroneopterin aldolase/epimerase/oxygenase: Mahau_1162.
* 7,8-Dihydroneopterin <=> 7,8-Dihydromonapterin (R11073, EC 5.1.99.8). Catalysed by 7,8-dihydroneopterin aldolase/epimerase/oxygenase: Mahau_1162.
* Tetrahydrofolate <=> THF-L-glutamate. ATP + Tetrahydrofolate + L-Glutamate <=> ADP + Orthophosphate + THF-L-glutamate (R00942, EC 6.3.2.17). Catalysed by dihydrofolate synthase / folylpolyglutamate synthase: Mahau_1498.
* Chorismate => 4-Amino-4-deoxychorismate. Chorismate + L-Glutamine <=> 4-Amino-4-deoxychorismate + L-Glutamate (R01716, EC 2.6.1.85). Catalysed by para-aminobenzoate synthetase component II: Mahau_1989.
* THF-polyglutamate <=> THF-polyglutamate. ATP + THF-polyglutamate(n) + L-Glutamate <=> ADP + Orthophosphate + THF-polyglutamate(n+1) (R04241, EC 6.3.2.17). Catalysed by dihydrofolate synthase / folylpolyglutamate synthase: Mahau_1498.

This pathway is Folate biosynthesis - Mahella australiensis.
KEGG pathway mas00790
Class: Metabolism > Metabolism of cofactors and vitamins
